Organism: Paucilactobacillus nenjiangensis. Proteins placed by automatic annotation (unreviewed entries).

Member: glycerol-3-phosphate dehydrogenase [NAD(P)(+)] (EC 1.1.1.94); glycerol-3-phosphate dehydrogenase (NAD(+)) (EC 1.1.1.8). Genes: gpsA (F0161_09070, A0A5P1X242)
  sn-glycerol 3-phosphate + NAD(+) = dihydroxyacetone phosphate + NADH + H(+) [RHEA:11092]
  sn-glycerol 3-phosphate + NADP(+) = dihydroxyacetone phosphate + NADPH + H(+) [RHEA:11096]

Pathway: glycerophospholipid metabolism (membrane lipid metabolism) in Paucilactobacillus nenjiangensis.
